Fe-Mo cofactor biosynthesis in Megasphaera micronuciformis F0359

Class: Cofactor biosynthesis. Proteins placed by automatic annotation (unreviewed entries).

Other members. Genes: HMPREF9429_00437 (E2ZAI0)
